# Chloroalkane and chloroalkene degradation - Vibrio crassostreae
KEGG pathway vcra00625
Organism: Vibrio crassostreae (Prokaryotes > Bacteria > other Gammaproteobacteria > Vibrio)
The steps and any description are KEGG's general ones. This genome's genes are matched to them by orthology.
Class: Metabolism > Xenobiotics biodegradation and metabolism

[Reactions]
  trans-3-Chloro-2-propene-1-ol => trans-3-Chloroallyl aldehyde. trans-3-Chloro-2-propene-1-ol + NAD+ <=> trans-3-Chloroallyl aldehyde + NADH + H+ (R05233, EC 1.1.1.1). Catalysed by S-(hydroxymethyl)glutathione dehydrogenase / alcohol dehydrogenase: IS519_24595; acetaldehyde dehydrogenase / alcohol dehydrogenase: adhE (IS519_15480); alcohol dehydrogenase: yiaY (IS519_23010).
  cis-3-Chloro-2-propene-1-ol => cis-3-Chloroallyl aldehyde. cis-3-Chloro-2-propene-1-ol + NAD+ <=> cis-3-Chloroallyl aldehyde + NADH + H+ (R05234, EC 1.1.1.1). Catalysed by S-(hydroxymethyl)glutathione dehydrogenase / alcohol dehydrogenase: IS519_24595; acetaldehyde dehydrogenase / alcohol dehydrogenase: adhE; alcohol dehydrogenase: yiaY.
